Organism: Mus musculus (translated from human by orthology)

Regulation collected from pathway and interaction resources:
Plin3 (Perilipin-3) activates [this gene product] [HINT, HPRD, Lit-BM-17, SIGNOR; PMID 10829017, 9590177]
Gcc2 (GRIP and coiled-coil domain-containing protein 2) activates [this gene product] [SIGNOR; PMID 18195106]
Rabepk (Rab9 effector protein with kelch motifs) activates [this gene product] [SIGNOR; PMID 9230071]
Foxp3 (Forkhead box protein P3) regulates transcription of [this gene product] [HTRIdb; PMID 20554955]
Phosphorylation at Ser268 by Csnk2a1 [PhosphoSite]
Binding partners, no direction known: Gga1 [DOMINO, HPRD, Lit-BM-17, SPIKE; PMID 11387475, 15044437]; Gga3 [DOMINO, HINT, HPRD, Lit-BM-17, SPIKE; PMID 11387475, 11859375]

Target: M6pr
Identifier: P24668
Protein name: Cation-dependent mannose-6-phosphate receptor